A KEGG organism pathway
Organism: Brevibacillus laterosporus (Prokaryotes > Bacteria > Bacilli > Brevibacillus)
Projected from a reference pathway through KEGG orthologs, so not all of it need apply to this organism.

[Reaction sequence 1]
1) Acetyl-CoA <=> Acetyl phosphate. Acetyl-CoA + Orthophosphate <=> CoA + Acetyl phosphate (R00230, EC 2.3.1.8). Catalysed by putative phosphotransacetylase: BRLA_c025360, BRLA_c026740.
2) Acetyl phosphate <=> Acetate. ATP + Acetate <=> ADP + Acetyl phosphate (R00315, EC 2.7.2.1). Catalysed by acetate kinase: BRLA_c006350, BRLA_c042270.

[Further reactions]
- L-Glutamate => 2-Oxoglutarate. L-Glutamate + NAD+ + H2O <=> 2-Oxoglutarate + Ammonia + NADH + H+ (R00243, EC 1.4.1.2). Catalysed by glutamate dehydrogenase: rocG_1 (BRLA_c018650), rocG_2 (BRLA_c026000).
- L-Alanine <=> Pyruvate. L-Alanine + NAD+ + H2O <=> Pyruvate + Ammonia + NADH + H+ (R00396, EC 1.4.1.1). Catalysed by alanine dehydrogenase: BRLA_c010590, BRLA_c042190.

The pathway described above: Taurine and hypotaurine metabolism - Brevibacillus laterosporus
KEGG pathway blr00430
Class: Metabolism > Metabolism of other amino acids

[Modules complete in this genome]
- Phosphate acetyltransferase-acetate kinase pathway, acetyl-CoA => acetate (M00579)
